EMBL GEMs Streptobacillus felis 131000547: Threonine and Lysine Metabolism
Organism: Streptobacillus felis 131000547
8 reactions and 6 genes.
The model file names no subsystems; reactions are grouped by the subsystem or pathway that their identifiers have in BiGG, VMH, KEGG or MetaCyc, so a group may be only a fragment of its pathway.

1. Aspartate-semialdehyde dehydrogenase (ASAD), EC 1.2.1.11
   L-Aspartate 4-semialdehyde + NADP+ + Phosphate ⇌ 4-Phospho-L-aspartate + H+ + NADPH  (cytosol)
   Genes: WP_067321041.1

2. Aspartate kinase (ASPK), EC 2.7.2.4
   L-Aspartate + ATP ⇌ 4-Phospho-L-aspartate + ADP  (cytosol)
   Genes: WP_067321030.1

3. Dihydrodipicolinate synthase (DHDPS)
   L-Aspartate 4-semialdehyde + Pyruvate → 2,3-Dihydrodipicolinate + H+ + 2 H2O  (cytosol)
   Genes: WP_067321036.1

4. Dihydrodipicolinate reductase (NADPH) (DHDPRy), EC 1.3.1.26
   2,3-Dihydrodipicolinate + H+ + NADPH → NADP+ + 2,3,4,5-Tetrahydrodipicolinate  (cytosol)
   Genes: WP_067321022.1

5. Tetrahydrodipicolinate succinylase (THDPS), EC 2.3.1.117
   H2O + Succinyl-CoA + 2,3,4,5-Tetrahydrodipicolinate → CoA + N-Succinyl-2-L-amino-6-oxoheptanedioate  (cytosol)
   Genes: WP_067320994.1

6. Succinyldiaminopimelate transaminase (SDPTA), EC 2.6.1.17
   2-Oxoglutarate + N-Succinyl-LL-2,6-diaminoheptanedioate ⇌ L-Glutamate + N-Succinyl-2-L-amino-6-oxoheptanedioate  (cytosol)

7. Succinyl-diaminopimelate desuccinylase (SDPDS), EC 3.5.1.18
   H2O + N-Succinyl-LL-2,6-diaminoheptanedioate → LL-2,6-Diaminoheptanedioate + Succinate  (cytosol)

8. Diaminopimelate epimerase (DAPE), EC 5.1.1.7
   LL-2,6-Diaminoheptanedioate ⇌ Meso-2,6-Diaminoheptanedioate  (cytosol)
   Genes: WP_067321038.1

Genes: WP_067321041.1, WP_067321030.1, WP_067321038.1, WP_067321022.1, WP_067321036.1, WP_067320994.1